Pathway: Virion - Bacteriophage lambda - Shigella sonnei Ss046
KEGG pathway ssn03258
Organism: Shigella sonnei Ss046 (Prokaryotes > Bacteria > Enterobacteria > Shigella)
Derived from the reference map by orthology, which does not show that the pathway is active here.
Class: Genetic Information Processing > Information processing in viruses

[Genes]
* SSON_2425: putative major capsid protein [K26961]
* SSON_2426: putative head decoration protein [K26962]
* SSON_2427: putative minor capsid protein precursor [K21511; EC 3.4.21.-]
* SSON_2428: putative capsid structural protein of prophage [K26963]
* SSON_2429: putative head-tail joining protein of prophage [K26964]
* SSON_2430: putative DNA packaging protein of prophage [K21512; EC 3.1.21.4]
* nohB (SSON_2431): bacteriophage DNA packaging protein [K22014]
* SSON_2424: putative DNA-packaging protein [K26965]
* SSON_2423: putative head-tail joining protein of prophage [K26966]
* SSON_2422: putative tail component of prophage [K26967]
* SSON_2421: putative tail component of prophage [K26968]
* SSON_2420: putative tail component of prophage [K26969]
* SSON_2419: putative tail component of prophage [K26970]
* SSON_2418: putative tail component of prophage [K26971]
* SSON_2417: putative tail length tape measure protein [K26972]
* SSON_2416: putative minor tail protein [K26973]
* SSON_2415: putative minor tail protein [K26974]
* SSON_1766: minor tail protein [K26974]
* SSON_1765: tail assembly protein [K26975]
* SSON_2414: tail assembly protein [K26975]
* SSON_2413: putative tail component of prophage [K26976]
